Organism: Jeotgalibacillus proteolyticus. Proteins placed by automatic annotation (unreviewed entries).

Member: glycine hydroxymethyltransferase (EC 2.1.2.1). Genes: glyA (C4B60_13745, A0A2S5G9D4)
  (6R)-5,10-methylene-5,6,7,8-tetrahydrofolate + glycine + H2O = (6S)-5,6,7,8-tetrahydrofolate + L-serine [RHEA:15481]
Member: formate--tetrahydrofolate ligase (EC 6.3.4.3). Genes: fhs (C4B60_03845, A0A2S5GDZ3)
  (6S)-5,6,7,8-tetrahydrofolate + formate + ATP = (6R)-10-formyltetrahydrofolate + ADP + phosphate [RHEA:20221]
Member: methylenetetrahydrofolate dehydrogenase (NADP(+)) (EC 1.5.1.5); methenyltetrahydrofolate cyclohydrolase (EC 3.5.4.9). Genes: folD (C4B60_04710, A0A2S5GEF6)
  (6R)-5,10-methylene-5,6,7,8-tetrahydrofolate + NADP(+) = (6R)-5,10-methenyltetrahydrofolate + NADPH [RHEA:22812]
  (6R)-5,10-methenyltetrahydrofolate + H2O = (6R)-10-formyltetrahydrofolate + H(+) [RHEA:23700]
Other members. Genes: C4B60_18495 (A0A2S5G7E1)

Pathway: tetrahydrofolate interconversion (one-carbon metabolism) in Jeotgalibacillus proteolyticus.
